Galactose metabolism in Pseudoduganella namucuonensis

Class: Carbohydrate metabolism. Proteins placed by automatic annotation (unreviewed entries).

Member: UDP-glucose 4-epimerase (EC 5.1.3.2). Genes: SAMN05216552_10072 (A0A1I7I0Z1)
  UDP-alpha-D-glucose = UDP-alpha-D-galactose [RHEA:22168]
